Gut microbiome atlas model msp_0796: Starch and sucrose metabolism
Organism: unclassified Clostridiales 4 (metagenomic species pangenome msp_0796)
13 reactions.
The model file names no subsystems; reactions are grouped by the subsystem or pathway that their identifiers have in BiGG, VMH, KEGG or MetaCyc, so a group may be only a fragment of its pathway.

1. beta-D-Glucoside glucohydrolase (rxn00020), EC 3.2.1.21
   H2O + CELB → 2 beta-D-Glucose  (cytosol)

2. 1,4-beta-D-Glucan glucohydrolase (rxn00222), EC 3.2.1.74, 3.2.1.21
   H2O + CELB → 2 D-Glucose  (cytosol)

3. Cellobiose:orthophosphate alpha-D-glucosyltransferase (rxn00698), EC 2.4.1.20
   Phosphate + H+ + CELB ⇌ D-Glucose + Glucose-1-phosphate  (cytosol)

4. Amylomaltase (maltotriose) (rxn08126), EC 2.4.1.25
   Maltose + Amylotriose ⇌ D-Glucose + Maltotetraose  (cytosol)

5. Amylomaltase (maltotetraose) (rxn08127), EC 2.4.1.25
   Maltose + Maltotetraose ⇌ D-Glucose + Maltopentaose  (cytosol)

6. Amylomaltase (maltopentaose) (rxn08128), EC 2.4.1.25
   Maltose + Maltopentaose ⇌ D-Glucose + Maltohexaose  (cytosol)

7. ATP:alpha-D-glucose-1-phosphate adenyltransferase (rxn00695), EC 2.7.7.27
   ATP + Glucose-1-phosphate ⇌ PPi + ADPglucose  (cytosol)

8. 1,4-alpha-D-Glucan:orthophosphate alpha-D-glucosyltransferase (rxn06096), EC 2.4.1.1
   Phosphate + H+ + Starch ⇌ Glucose-1-phosphate + Amylose  (cytosol)

9. Cyclomaltodextrin dextrin-hydrolase (decyclizing) (rxn06316), EC 3.2.1.54
   H2O + Cyclomaltodextrin → Maltodextrin  (cytosol)

10. D-Glucoside glucohydrolase (rxn06403), EC 3.2.1.21
   H2O + D-Glucoside → D-Glucose + ROH  (cytosol)

11. 1,4-alpha-D-Glucan maltohydrolase (rxn06097), EC 3.2.1.2
   Starch → 4 D-Glucose + Maltose  (cytosol)

12. alpha-D-Glucoside glucohydrolase (rxn00022), EC 3.2.1.20
   H2O + Maltose → 2 D-Glucose  (cytosol)

13. Maltose alpha-D-glucosylmutase (rxn01134), EC 5.4.99.16
   Maltose ⇌ TRHL  (cytosol)